Organism: Mus musculus

Inferred computationally, by protein orthology, from the curated human pathway; names of forms and residue numbers follow that pathway's proteins.

Steps, following the curated links (steps without a link are placed after those that make their inputs):

Step 1: ARSB hydrolyses C4S/C6S chains
Equation: C4S/C6S chains + H2O → SO4(2-) + Chondroitin chain
Location: lysosomal lumen
Enzyme or catalyst: ARSB:Ca2+, N-acetylgalactosamine-4-sulfatase activity (EC 3.1.6.12)
Where:
  C4S/C6S chains = any of C4S chain, C6S chain
  C4S chain = beta-D-GalNAc-(1->4)-beta-D-GlcA-(1->3)-beta-D-GalNAc4S-(1->4)-beta-D-GlcA-(1->3)-beta-D-Gal-(1->3)-beta-D-Gal-(1->4)-beta-D-Xyl(3-)
  C6S chain = beta-D-GalNAc-(1->4)-beta-D-GlcA-(1->3)-beta-D-GalNAc6S-(1->4)-beta-D-GlcA-(1->3)-beta-D-Gal-(1->3)-beta-D-Gal-(1->4)-beta-D-Xyl(3-)
  SO4(2-) = sulfate
  Chondroitin chain = beta-D-GalNAc-(1->4)-beta-D-GlcA-(1->3)-beta-D-GalNAc-(1->4)-beta-D-GlcA-(1->3)-beta-D-Gal-(1->3)-beta-D-Gal-(1->4)-beta-D-Xyl(2-)
  ARSB:Ca2+ = complex of Ca2+, OxA-ARSB (Arsb)
  OxA-ARSB (Arsb): with L-3-oxoalanine (Ser) at 91
PMID: 7628016, 12888274, 738706, 9521684
Leads to: step 7

Step 2: ARSB hydrolyses DS
Equation: ChEBI:63519 chain + H2O → SO4(2-) + ChEBI:63517 chain
Location: lysosomal lumen
Enzyme or catalyst: ARSB:Ca2+, N-acetylgalactosamine-4-sulfatase activity (EC 3.1.6.12)
Where:
  ChEBI:63519 chain = beta-D-GalNAc4S-(1->4)-beta-D-IdoA2S-(1->3)-beta-D-GalNAc4S-(1->4)-beta-D-GlcA-(1->3)-beta-D-Gal-(1->3)-beta-D-Gal-(1->4)-beta-D-Xyl(4-)
  ChEBI:63517 chain = beta-D-GalNAc-(1->4)-beta-D-IdoA2S-(1->3)-beta-D-GalNAc4S-(1->4)-beta-D-GlcA-(1->3)-beta-D-Gal-(1->3)-beta-D-Gal-(1->4)-beta-D-Xyl(4-)
PMID: 7628016, 12888274, 738706, 9521684
Leads to: step 7, step 3

Step 3: IDS hydrolyses dermatan sulfate (Chebi:63517 chain)
Equation: ChEBI:63517 chain + H2O → ChEBI:63516 chain + SO4(2-)
Location: lysosomal lumen
Enzyme or catalyst: IDS dimer, iduronate-2-sulfatase activity (EC 3.1.6.13)
Where:
  ChEBI:63516 chain = beta-D-GalNAc-(1->4)-beta-D-IdoA-(1->3)-beta-D-GalNAc4S-(1->4)-beta-D-GlcA-(1->3)-beta-D-Gal-(1->3)-beta-D-Gal-(1->4)-beta-D-Xyl(3-)
  IDS dimer = complex of 2 Ca2+, IDS(34-455) (Ids), IDS(456-550) (Ids)
PMID: 2122463
Leads to: step 5, step 4

Step 4: HEXB cleaves the terminal GalNAc from DS
Equation: ChEBI:63516 chain + H2O → IdoA-GalNAc(4S)-GlcA-Gal-Gal-Xyl + GalNAc
Location: lysosomal lumen
Enzyme or catalyst: bHEXB, beta-N-acetylhexosaminidase activity (EC 3.2.1.52)
Where:
  IdoA-GalNAc(4S)-GlcA-Gal-Gal-Xyl = beta-D-IdopA-(1->3)-beta-D-GalpNAc4S-(1->4)-beta-D-GlcpA-(1->3)-beta-D-Galp-(1->3)-beta-D-Galp-(1->4)-beta-D-Xylp
  GalNAc = N-acetyl-D-galactosamine
  bHEXB = complex of 2 HEXB dimer
  HEXB dimer = complex of 2 Mature HEXB
  Mature HEXB = complex of HEXB(50-107) {L-cystine (cross-link) at 93}, HEXB(316-556) {L-cystine (cross-link) at 360}, HEXB(122-311) {L-cystine (cross-link) at 137, L-cystine (cross-link) at 309}
PMID: 2971395
Leads to: step 6

Step 5: HEXA cleaves the terminal GalNAc from DS
Equation: ChEBI:63516 chain + H2O → IdoA-GalNAc(4S)-GlcA-Gal-Gal-Xyl + GalNAc
Location: lysosomal lumen
Enzyme or catalyst: bHEXA, beta-N-acetylhexosaminidase activity (EC 3.2.1.52)
Where:
  bHEXA = complex of HEXB dimer, HEXA dimer
  HEXA dimer = complex of 2 Mature HEXA
  Mature HEXA = complex of HEXA(23-73) {L-cystine (cross-link) at 58}, HEXA(88-528) {L-cystine (cross-link) at 104}
PMID: 2971395
Leads to: step 6

Step 6: IDUA hydrolyses the unsulfated alpha-L-iduronosidic link in DS
Equation: IdoA-GalNAc(4S)-GlcA-Gal-Gal-Xyl + H2O → L-Iduronic acid + CHEBI:63868 chain
Location: lysosomal lumen
Enzyme or catalyst: IDUA, L-iduronidase activity (EC 3.2.1.76)
Where:
  L-Iduronic acid = aldehydo-L-iduronate
  CHEBI:63868 chain = beta-D-GalpNAc4S-(1->4)-beta-D-GlcpA-(1->3)-beta-D-Galp-(1->3)-beta-D-Galp-(1->4)-beta-D-Xylp
PMID: 8213840, 1946389

Step 7: HYAL1-4 hydrolyze chondroitin chains
Equation: Chondroitin chains + H2O → CS/HS precursor
Location: lysosomal lumen
Enzyme or catalyst: HYAL1-like proteins, hyalurononglucosaminidase activity (EC 3.2.1.35)
Where:
  Chondroitin chains = any of C4S chain, C6S chain, ChEBI:74393 chain, Chondroitin chain
  ChEBI:74393 chain = beta-D-GalNAc-(1->4)-beta-D-GlcA-(1->3)-beta-D-GalNAc4,6S2-(1->4)-beta-D-GlcA-(1->3)-beta-D-Gal-(1->3)-beta-D-Gal-(1->4)-beta-D-Xyl(4-)
  CS/HS precursor = beta-D-GlcpA-(1->3)-beta-D-Galp-(1->3)-beta-D-Galp-(1->4)-beta-D-Xylp(1-)
  HYAL1-like proteins = any of HYAL1, Hyal4, HYAL3
PMID: 16104017, 9223416, 10339581, 19889881

Step 8: GUSB tetramer hydrolyses CS/HS precursor
Equation: CS/HS precursor + H2O → GlcA + linker chain(2)
Location: lysosomal lumen
Enzyme or catalyst: GUSB tetramer, beta-glucuronidase activity (EC 3.2.1.31)
Negative regulators: L-Asp
Where:
  GlcA = D-glucuronic acid
  linker chain(2) = (2S,3R,4S,5R,6R)-2-((2R,3S,4S,5R,6S)-3,5-Dihydroxy-2-(hydroxymethyl)-6-((3R,4R,5R,6R)-4,5,6-trihydroxyoxan-3-yl)oxyoxan-4-yl)oxy-6-(hydroxymethyl)oxane-3,4,5-triol
  GUSB tetramer = complex of 4 GUSB
  L-Asp = L-aspartate(1-)
PMID: 19224584, 11568288, 3468507
Follows, from another pathway: NAGLU hydrolyses heparan chain(2)
Leads to: step 9

Step 9: GLB1 hydrolyses linker chain(2)
Equation: 2 H2O + linker chain(2) → D-xylose + 2 alpha-D-galactose
Location: lysosomal lumen
Enzyme or catalyst: BGAL, beta-galactosidase activity (EC 3.2.1.23)
Where:
  D-xylose = aldehydo-D-xylose
  BGAL = any of GLB1 dimer, GLB1L, Glb1l2, Glb1l3
  GLB1 dimer = complex of 2 GLB1
PMID: 1907800, 1928092, 5822067

Step 10: DSPG and CSPG translocate to the lysosome for degradation
Equation: CSPGs,DSPGs [extracellular region] → CSPGs,DSPGs [lysosomal lumen]
Where:
  CSPGs,DSPGs = any of CSPGs, DSPGs
  CSPGs = any of C4S-PGs, C6S-PGs, CSE-PGs, C2S6S-PG
  C4S-PGs = any of C4S-BCAN, C4S-BGN, C4S-CSPG4, C4S-CSPG5, C4S-DCN, C4S-NCAN, C4S-VCAN
  C4S-BCAN: with O-xylosyl-L-serine
  C4S-BGN: with O-xylosyl-L-serine
  C4S-CSPG4: with O-xylosyl-L-serine
  C4S-CSPG5: with O-xylosyl-L-serine
  C4S-DCN: with O-xylosyl-L-serine
  C4S-NCAN: with O-xylosyl-L-serine
  C4S-VCAN: with O-xylosyl-L-serine
  C6S-PGs = any of C6S-BCAN, C6S-BGN, C6S-CSPG4, C6S-CSPG5, C6S-DCN, C6S-NCAN, C6S-VCAN
  C6S-BCAN: with O-xylosyl-L-serine
  C6S-BGN: with O-xylosyl-L-serine
  C6S-CSPG4: with O-xylosyl-L-serine
  C6S-CSPG5: with O-xylosyl-L-serine
  C6S-DCN: with O-xylosyl-L-serine
  C6S-NCAN: with O-xylosyl-L-serine
  C6S-VCAN: with O-xylosyl-L-serine
  CSE-PGs = any of CSE-BCAN, CSE-BGN, CSE-CSPG4, CSE-CSPG5, CSE-DCN, CSE-NCAN, CSE-VCAN
  CSE-BCAN: with O-xylosyl-L-serine
  CSE-BGN: with O-xylosyl-L-serine
  CSE-CSPG4: with O-xylosyl-L-serine
  CSE-CSPG5: with O-xylosyl-L-serine
  CSE-DCN: with O-xylosyl-L-serine
  CSE-NCAN: with O-xylosyl-L-serine
  CSE-VCAN: with O-xylosyl-L-serine
  C2S6S-PG = any of C2S6S-BCAN, C2S6S-BGN, C2S6S-CSPG4, C2S6S-CSPG5, C2S6S-DCN, C2S6S-NCAN, C2S6S-VCAN
  C2S6S-BCAN: with O-xylosyl-L-serine
  C2S6S-BGN: with O-xylosyl-L-serine
  C2S6S-CSPG4: with O-xylosyl-L-serine
  C2S6S-CSPG5: with O-xylosyl-L-serine
  C2S6S-DCN: with O-xylosyl-L-serine
  C2S6S-NCAN: with O-xylosyl-L-serine
  C2S6S-VCAN: with O-xylosyl-L-serine
  DSPGs = any of D2,4(S)2-PGs, D2,4,4(S)3-PGs, D4S-PGs, D4,6S-PGs
  D2,4(S)2-PGs = any of D2,4(S)2-BCAN, D2,4(S)2-BGN, D2,4(S)2-CSPG4, D2,4(S)2-CSPG5, D2,4(S)2-DCN, D2,4(S)2-NCAN, D2,4(S)2-VCAN
  D2,4(S)2-BCAN: with O-xylosyl-L-serine
  D2,4(S)2-BGN: with O-xylosyl-L-serine
  D2,4(S)2-CSPG4: with O-xylosyl-L-serine
  D2,4(S)2-CSPG5: with O-xylosyl-L-serine
  D2,4(S)2-DCN: with O-xylosyl-L-serine
  D2,4(S)2-NCAN: with O-xylosyl-L-serine
  D2,4(S)2-VCAN: with O-xylosyl-L-serine
  D2,4,4(S)3-PGs = any of D2,4,4(S)3-BCAN, D2,4,4(S)3-BGN, D2,4,4(S)3-CSPG4, D2,4,4(S)3-CSPG5, D2,4,4(S)3-DCN, D2,4,4(S)3-NCAN, D2,4,4(S)3-VCAN
  D2,4,4(S)3-BCAN: with O-xylosyl-L-serine
  D2,4,4(S)3-BGN: with O-xylosyl-L-serine
  D2,4,4(S)3-CSPG4: with O-xylosyl-L-serine
  D2,4,4(S)3-CSPG5: with O-xylosyl-L-serine
  D2,4,4(S)3-DCN: with O-xylosyl-L-serine
  D2,4,4(S)3-NCAN: with O-xylosyl-L-serine
  D2,4,4(S)3-VCAN: with O-xylosyl-L-serine
  D4S-PGs = any of D4S-BCAN, D4S-BGN, D4S-CSPG4, D4S-CSPG5, D4S-DCN, D4S-NCAN, D4S-VCAN
  D4S-BCAN: with O-xylosyl-L-serine
  D4S-BGN: with O-xylosyl-L-serine
  D4S-CSPG4: with O-xylosyl-L-serine
  D4S-CSPG5: with O-xylosyl-L-serine
  D4S-DCN: with O-xylosyl-L-serine
  D4S-NCAN: with O-xylosyl-L-serine
  D4S-VCAN: with O-xylosyl-L-serine
  D4,6S-PGs = any of D4,6S-BCAN, D4,6S-BGN, D4,6S-CSPG4, D4,6S-CSPG5, D4,6S-DCN, D4,6S-NCAN, D4,6S-VCAN
  D4,6S-BCAN: with O-xylosyl-L-serine
  D4,6S-BGN: with O-xylosyl-L-serine
  D4,6S-CSPG4: with O-xylosyl-L-serine
  D4,6S-CSPG5: with O-xylosyl-L-serine
  D4,6S-DCN: with O-xylosyl-L-serine
  D4,6S-NCAN: with O-xylosyl-L-serine
  D4,6S-VCAN: with O-xylosyl-L-serine
PMID: 15647514
Follows, from another pathway: CSPG is secreted; DSPGs are secreted

Genes (20): Arsb, Bcan, Bgn, Cspg4, Cspg5, Dcn, Glb1, Glb1l, Glb1l2, Glb1l3, Gusb, Hexa, Hexb, Hyal1, Hyal3, Hyal4, Ids, Idua, Ncan, Vcan

Pathway: CS/DS degradation
Reactome R-MMU-2024101; GO: proteoglycan catabolic process (GO:0030167)

Part of: Chondroitin sulfate/dermatan sulfate metabolism

PMID: 15647514